Organism: Allium sativum
Source: MapMan bin assignment (PLAZA 5.0)

Isoflavone synthase (1):
Asa7G05295

MapMan bin: Secondary metabolism > phenolics > flavonoid biosynthesis > isoflavonoids
Identifier: 9.2.2.9
Parent bin: Secondary metabolism > phenolics > flavonoid biosynthesis
Child terms with annotated genes: Secondary metabolism > phenolics > flavonoid biosynthesis > isoflavonoids > isoflavone synthase (1)
